EMBL GEMs Halobacillus halophilus DSM 2266 type strain DSM 2266: Glutamate metabolism
Organism: Halobacillus halophilus DSM 2266 type strain DSM 2266
5 reactions and 7 genes.
The model file names no subsystems; reactions are grouped by the subsystem or pathway that their identifiers have in BiGG, VMH, KEGG or MetaCyc, so a group may be only a fragment of its pathway.

1. Glutamine synthetase, EC 6.3.1.2
   ATP + L-Glutamate + Ammonium → ADP + L-Glutamine + H+ + Phosphate  (cytosol)
   Genes: WP_014642983.1 or WP_014643367.1

2. Glutaminase, EC 6.3.5.5
   L-Glutamine + H2O → L-Glutamate + Ammonium  (cytosol)
   Genes: WP_014643070.1

3. Glutamate dehydrogenase  NAD, EC 1.4.1.4
   L-Glutamate + H2O + Nicotinamide adenine dinucleotide → 2-Oxoglutarate + H+ + Nicotinamide adenine dinucleotide - reduced + Ammonium  (cytosol)
   Genes: WP_014642030.1 or WP_014643545.1

4. Glutamate dehydrogenase (NADP), EC 1.4.1.4
   L-Glutamate + H2O + Nicotinamide adenine dinucleotide phosphate ⇌ 2-Oxoglutarate + H+ + Nicotinamide adenine dinucleotide phosphate - reduced + Ammonium  (cytosol)
   Genes: WP_014642030.1

5. Glutamate synthase (NADPH), EC 1.4.1.13
   2-Oxoglutarate + L-Glutamine + H+ + Nicotinamide adenine dinucleotide phosphate - reduced → 2 L-Glutamate + Nicotinamide adenine dinucleotide phosphate  (cytosol)
   Genes: WP_014645203.1 and WP_014645204.1

Genes: WP_014642983.1, WP_014643367.1, WP_014642030.1, WP_014643545.1, WP_014643070.1, WP_014645203.1, WP_014645204.1